Organism: Gallus gallus

Receptors in cell-cell communication lists:
- TLR2: listed by ConnectomeDB2025; inferred from the human pair; PMID 18195069

Ligand: CL2